D-alanine biosynthesis in Microbacterium pygmaeum

Class: Amino-acid biosynthesis. Proteins placed by automatic annotation (unreviewed entries).

Sub-pathway: D-alanine from L-alanine
Step 1 of 1: alanine racemase (EC 5.1.1.1). Genes: SAMN04489810_3433 (A0A1G8DS65)
  L-alanine = D-alanine [RHEA:20249]
